# Arginine biosynthesis - Oceanobacillus oncorhynchi
KEGG pathway oon00220
Organism: Oceanobacillus oncorhynchi (Prokaryotes > Bacteria > Bacilli > Oceanobacillus)
The steps and any description are KEGG's general ones. This genome's genes are matched to them by orthology.
Class: Metabolism > Amino acid metabolism

Ornithine biosynthesis, glutamate => ornithine (module M00028, complete in this genome)
1) L-Glutamate => N-Acetyl-L-glutamate. Acetyl-CoA + L-Glutamate <=> CoA + N-Acetyl-L-glutamate (R00259, EC 2.3.1.1). Catalysed by glutamate N-acetyltransferase / amino-acid N-acetyltransferase: argJ (NP440_10700), argJ (NP440_18215).
2) N-Acetyl-L-glutamate => N-Acetyl-L-glutamate 5-phosphate. ATP + N-Acetyl-L-glutamate <=> ADP + N-Acetyl-L-glutamate 5-phosphate (R02649, EC 2.7.2.8). Catalysed by acetylglutamate kinase: argB (NP440_10705).
3) N-Acetyl-L-glutamate 5-phosphate => N-Acetyl-L-glutamate 5-semialdehyde. N-Acetyl-L-glutamate 5-semialdehyde + Orthophosphate + NADP+ <=> N-Acetyl-L-glutamate 5-phosphate + NADPH + H+ (R03443, EC 1.2.1.38). Catalysed by N-acetyl-gamma-glutamyl-phosphate reductase: argC (NP440_10695).
4) N-Acetyl-L-glutamate 5-semialdehyde => N-Acetylornithine. N-Acetylornithine + 2-Oxoglutarate <=> N-Acetyl-L-glutamate 5-semialdehyde + L-Glutamate (R02283, EC 2.6.1.11). Catalysed by acetylornithine/N-succinyldiaminopimelate aminotransferase: NP440_10710.
5) N-Acetylornithine <=> L-Ornithine. N-Acetylornithine + L-Glutamate <=> L-Ornithine + N-Acetyl-L-glutamate (R02282, EC 2.3.1.35). Catalysed by glutamate N-acetyltransferase / amino-acid N-acetyltransferase: argJ.

Arginine biosynthesis, ornithine => arginine (module M00844, complete in this genome)
1) Carbamoyl phosphate + L-Ornithine => L-Citrulline. Carbamoyl phosphate + L-Ornithine <=> Orthophosphate + L-Citrulline (R01398, EC 2.1.3.3). Catalysed by ornithine carbamoyltransferase: argF (NP440_04615).
2) L-Citrulline + L-Aspartate => N-(L-Arginino)succinate. ATP + L-Citrulline + L-Aspartate <=> AMP + Diphosphate + N-(L-Arginino)succinate (R01954, EC 6.3.4.5). Catalysed by argininosuccinate synthase: NP440_20865.
3) N-(L-Arginino)succinate => L-Arginine + Fumarate. N-(L-Arginino)succinate <=> Fumarate + L-Arginine (R01086, EC 4.3.2.1). Catalysed by argininosuccinate lyase: argH (NP440_20860).

Ornithine-ammonia cycle (module M00978, partly present)
1) Ammonia => L-Glutamine. ATP + L-Glutamate + Ammonia <=> ADP + Orthophosphate + L-Glutamine (R00253, EC 6.3.1.2). Catalysed by glutamine synthetase: glnA (NP440_12500).
2) L-Glutamine => Carbamoyl phosphate. 2 ATP + L-Glutamine + HCO3- + H2O <=> 2 ADP + Orthophosphate + L-Glutamate + Carbamoyl phosphate (R00575, EC 6.3.5.5). Catalysed by carbamoyl-phosphate synthase large subunit: carB (NP440_10715), carB (NP440_15165); carbamoyl-phosphate synthase small subunit: NP440_15170.
3) Carbamoyl phosphate => L-Citrulline. Reaction R01398 (argF), as in step 1 of module M00844.
4) L-Citrulline => N-(L-Arginino)succinate. Reaction R01954 (NP440_20865), as in step 2 of module M00844.
5) N-(L-Arginino)succinate => L-Arginine. Reaction R01086 (argH), as in step 3 of module M00844.
6) L-Arginine => CO2 + Ammonia. Reaction R13308. No gene is listed for this step.

Further reactions
* L-Arginine => L-Ornithine + Urea. L-Arginine + H2O <=> L-Ornithine + Urea (R00551, EC 3.5.3.1). Catalysed by arginase: NP440_07235.
* L-Glutamate <=> Ammonia. L-Glutamate + NAD+ + H2O <=> 2-Oxoglutarate + Ammonia + NADH + H+ (R00243, EC 1.4.1.2). Catalysed by glutamate dehydrogenase: NP440_12195.
* L-Glutamate <=> Ammonia. L-Glutamate + NADP+ + H2O <=> 2-Oxoglutarate + Ammonia + NADPH + H+ (R00248, EC 1.4.1.4). Catalysed by glutamate dehydrogenase (NADP+): gdhA (NP440_12640).
* L-Arginine <=> L-Citrulline. 2 L-Arginine + 3 Reduced flavodoxin + 4 Oxygen <=> 2 L-Citrulline + 2 Nitric oxide + 3 Oxidized flavodoxin + 4 H2O (R11711, EC 1.14.14.47). Catalysed by nitric-oxide synthase, bacterial: NP440_18700.
* L-Glutamine => Ammonia. L-Glutamine + H2O <=> L-Glutamate + Ammonia (R00256, EC 3.5.1.2, 6.3.5.5). Catalysed by glutaminase: NP440_08830; carbamoyl-phosphate synthase large subunit: carB; carbamoyl-phosphate synthase small subunit: NP440_15170; phosphoribosylformylglycinamidine synthase subunit PurQ / glutaminase: purQ (NP440_08080).
* Urea => Ammonia + HCO3-. Urea + 2 H2O <=> HCO3- + 2 Ammonia (R13420, EC 3.5.1.5). Catalysed by urease subunit alpha: ureC (NP440_09265); urease subunit beta: ureB (NP440_09260); urease subunit gamma: NP440_09255.

Modules complete in this genome
* Ornithine biosynthesis, glutamate => ornithine (M00028)
* Arginine biosynthesis, ornithine => arginine (M00844)
